Selenocysteinyl-tRNA(Sec) biosynthesis in Enhydrobacter aerosaccus

Class: Aminoacyl-tRNA biosynthesis. Proteins placed by automatic annotation (unreviewed entries).

Sub-pathway: L-seryl-tRNA(Sec) from L-serine and tRNA(Sec)
Step 1 of 1: serine--tRNA ligase (EC 6.1.1.11). Genes: serS (SAMN02745126_06255, A0A1T4TH63)
  tRNA(Sec) + L-serine + ATP = L-seryl-tRNA(Sec) + AMP + diphosphate + H(+) [RHEA:42580]
  tRNA(Ser) + L-serine + ATP = L-seryl-tRNA(Ser) + AMP + diphosphate + H(+) [RHEA:12292]

Sub-pathway: selenocysteinyl-tRNA(Sec) from L-seryl-tRNA(Sec) (bacterial route)
Step 1 of 1: L-seryl-tRNA(Sec) selenium transferase (EC 2.9.1.1). Genes: selA (SAMN02745126_06139, A0A1T4TEN5)
  L-seryl-tRNA(Sec) + selenophosphate + H(+) = L-selenocysteinyl-tRNA(Sec) + phosphate [RHEA:22728]
